Organism: Roseovarius lutimaris. Proteins placed by automatic annotation (unreviewed entries).

Sub-pathway: carbamoyl phosphate from L-arginine
Step 1 of 2: arginine deiminase (EC 3.5.3.6). Genes: arcA (SAMN04487859_112123, A0A1I5DGX3), arcA (SAMN04487859_11858, A0A1I5F484)
  L-arginine + H2O = L-citrulline + NH4(+) [RHEA:19597]

Pathway: L-arginine degradation via ADI pathway (amino-acid degradation) in Roseovarius lutimaris.
